Organism: Utricularia gibba
Source: MapMan bin assignment (PLAZA 5.0)

Genes assigned to this bin (2):
- unitig_578.g16612
- unitig_85.g27169

MapMan bin: Protein translocation > chloroplast > outer envelope TOC translocation system > receptor GTPase (Toc33/Toc34)
Identifier: 23.1.2.3
Parent bin: Protein translocation > chloroplast > outer envelope TOC translocation system
